MapMan bin: Protein translocation > endoplasmic reticulum > co-translational insertion system > SRP (signal recognition particle) complex > component SRP68
Species: Beta vulgaris
Database: MapMan bin assignment (PLAZA 5.0)
Identifier: 23.3.1.1.6
Parent bin: Protein translocation > endoplasmic reticulum > co-translational insertion system > SRP (signal recognition particle) complex

Genes assigned to this bin (1):
- EL10Ac7g17942
